Organism: Physcomitrium patens
Source: MapMan bin assignment (PLAZA 5.0)

Cytosolic (36):
- LOC112291986 (pyruvate kinase, cytosolic isozyme)
- Pp3c23_8061
- LOC112284637 (phosphoglycerate mutase-like protein AT74H)
- LOC112291863 (ATP-dependent 6-phosphofructokinase 6)
- LOC112295250 (triosephosphate isomerase, cytosolic)
- LOC112272971 (NADP-dependent glyceraldehyde-3-phosphate dehydrogenase)
- LOC112295454 (glyceraldehyde-3-phosphate dehydrogenase, cytosolic)
- LOC112274459 (glyceraldehyde-3-phosphate dehydrogenase, cytosolic)
- LOC112292326 (pyrophosphate--fructose 6-phosphate 1-phosphotransferase subunit beta)
- Pp3s375_10
- LOC112293526 (ATP-dependent 6-phosphofructokinase 6)
- PFK
- LOC112278617 (pyruvate kinase, cytosolic isozyme-like)
- LOC112294523 (pyruvate kinase, cytosolic isozyme)
- LOC112274296 (pyrophosphate--fructose 6-phosphate 1-phosphotransferase subunit alpha)
- LOC112276475 (NADP-dependent glyceraldehyde-3-phosphate dehydrogenase)
- LOC112288223 (fructose-bisphosphate aldolase, cytoplasmic isozyme 1)
- LOC112286803 (fructose-bisphosphate aldolase 6, cytosolic)
- LOC112290573 (uncharacterized LOC112290573)
- Pp3s375_30
- Pp3c6_17410
- LOC112292683 (fructose-bisphosphate aldolase, cytoplasmic isozyme 1)
- PFP-BETA
- LOC112283154 (ATP-dependent 6-phosphofructokinase 4, chloroplastic)
- LOC112278816 (fructose-bisphosphate aldolase, cytoplasmic isozyme 1)
- Pp3c23_8060
- LOC112283577 (phosphoglycerate mutase-like protein AT74H)
- LOC112293964 (phosphoglycerate mutase-like protein AT74H)
- LOC112281835 (pyrophosphate--fructose 6-phosphate 1-phosphotransferase subunit beta)
- LOC112286572 (pyruvate kinase, cytosolic isozyme)
- LOC112276689 (NADP-dependent glyceraldehyde-3-phosphate dehydrogenase)
- LOC112280077 (pyruvate kinase, cytosolic isozyme)
- LOC112286560 (ATP-dependent 6-phosphofructokinase 6)
- LOC112295193 (pyrophosphate--fructose 6-phosphate 1-phosphotransferase subunit alpha)
- Pp3c17_250
- LOC112273900 (phosphoglycerate mutase-like protein AT74H)

Methylglyoxal degradation (12):
LOC112273277 LOC112276757 LOC112278478 LOC112280098 LOC112282214 LOC112285679 LOC112287601 LOC112288068 LOC112293133 Pp3c14_6610 Pp3c1_34670 Pp3c4_4180

MapMan bin: Cellular respiration > glycolysis
Identifier: 2.1
Parent bin: Cellular respiration
Child terms with annotated genes: Cellular respiration > glycolysis > cytosolic glycolysis (36); Cellular respiration > glycolysis > methylglyoxal degradation (12)
